Pyruvate metabolism in Coprococcus eutactus ERR1022346
Subsystem of AGORA2 Coprococcus eutactus ERR1022346, a genome-scale metabolic model of Coprococcus eutactus ERR1022346, version 2.01. It holds 17 reactions and 19 genes.

1. alcohol dehydrogenase (glycerol), EC 1.1.1.1
   D-Glyceraldehyde + H+ + NADH ⇌ Glycerol + NAD+  (cytosol)
   Genes: ERR1022346.contigs.RAST.CDS.2359

2. alcohol dehydrogenase (butanol), EC 1.1.1.-
   butanol + NAD+ ⇌ Butanal + H+ + NADH  (cytosol)
   Genes: ERR1022346.contigs.RAST.CDS.151 and unknown gene

3. Hydroxyacylglutathione Hydrolase, EC 3.1.2.6
   H2O + (R)-S-lactoylglutathionate(1-) → Reduced glutathione + H+ + D-lactate  (cytosol)
   Genes: ERR1022346.contigs.RAST.CDS.1988

4. D-Lactate dehydrogenase irreversible, EC 1.1.2.4, 1.1.2.5
   2 Ferricytochrome c + D-lactate → 2 Ferrocytochrome C + 2 H+ + Pyruvate  (cytosol)
   Genes: ERR1022346.contigs.RAST.CDS.537

5. D-Lactate Dehydrogenase, EC 1.1.1.28
   D-lactate + NAD+ ⇌ H+ + NADH + Pyruvate  (cytosol)
   Genes: ERR1022346.contigs.RAST.CDS.537

6. pyruvate formate lyase, EC 2.3.1.54
   CoA + Pyruvate → Acetyl-CoA + Formate  (cytosol)
   Genes: ERR1022346.contigs.RAST.CDS.2498 or ERR1022346.contigs.RAST.CDS.2497

7. Acetyl-CoA:carbon-dioxide ligase (ADP-forming), EC 6.4.1.2
   Acetyl-CoA + Carboxybiotin-carboxyl-carrier protein → Holocarboxylase (biotin covalent bound to Lys residue of apoC) + Malonyl-CoA  (cytosol)
   Genes: (ERR1022346.contigs.RAST.CDS.1354 or ERR1022346.contigs.RAST.CDS.2218) and ERR1022346.contigs.RAST.CDS.2218

8. Pyruvate-flavodoxin oxidoreductase (EC 1.2.7.-), EC 1.2.7.1
   Acetyl-CoA + CO2 + Reduced ferredoxin ⇌ CoA + Oxidized ferredoxin + H+ + Pyruvate  (cytosol)
   Genes: ERR1022346.contigs.RAST.CDS.2749 or ERR1022346.contigs.RAST.CDS.2752 or ERR1022346.contigs.RAST.CDS.2751 or ERR1022346.contigs.RAST.CDS.2750

9. phosphotransacetylase, EC 2.3.1.8
   Acetyl-CoA + phosphate ⇌ Acetyl phosphate + CoA  (cytosol)
   Genes: ERR1022346.contigs.RAST.CDS.2325

10. acetate kinase, EC 2.7.2.1
   Acetate + ATP ⇌ Acetyl phosphate + ADP  (cytosol)
   Genes: ERR1022346.contigs.RAST.CDS.2324

11. acylphosphatase (2), EC 3.6.1.7
   Acetyl phosphate + H2O → Acetate + H+ + phosphate  (cytosol)
   Genes: ERR1022346.contigs.RAST.CDS.1035

12. D-lactate dehydrogenase, EC 1.1.2.4
   D-lactate + Ubiquinone-8 → Pyruvate + Ubiquinol-8  (cytosol)
   Genes: ERR1022346.contigs.RAST.CDS.537

13. L-Lactate dehydrogenase, irreversible
   2 Ferricytochrome c + L-lactate → 2 Ferrocytochrome C + 2 H+ + Pyruvate  (cytosol)
   Genes: ERR1022346.contigs.RAST.CDS.233

14. L-Lactate dehydrogenase (ubiquinone), EC 1.1.2.3
   L-lactate + Ubiquinone-8 → Pyruvate + Ubiquinol-8  (cytosol)
   Genes: ERR1022346.contigs.RAST.CDS.233

15. L-Lactate dehydrogenase (menaquinone), EC 1.1.2.3
   L-lactate + Menaquinone 8 → Menaquinol 8 + Pyruvate  (cytosol)
   Genes: ERR1022346.contigs.RAST.CDS.233

16. Malic Enzyme (NADP), EC 1.1.1.40
   L-malate + NADP+ → CO2 + NADPH + Pyruvate  (cytosol)
   Genes: ERR1022346.contigs.RAST.CDS.1331

17. Methylglyoxal Synthase, EC 4.2.3.3
   Dihydroxyacetone phosphate → methylglyoxal + phosphate  (cytosol)
   Genes: ERR1022346.contigs.RAST.CDS.2286 or ERR1022346.contigs.RAST.CDS.2149

Genes: ERR1022346.contigs.RAST.CDS.1354, ERR1022346.contigs.RAST.CDS.2218, ERR1022346.contigs.RAST.CDS.2324, ERR1022346.contigs.RAST.CDS.1035, ERR1022346.contigs.RAST.CDS.2359, ERR1022346.contigs.RAST.CDS.151, ERR1022346.contigs.RAST.CDS.537, ERR1022346.contigs.RAST.CDS.1988, ERR1022346.contigs.RAST.CDS.233, ERR1022346.contigs.RAST.CDS.1331, ERR1022346.contigs.RAST.CDS.2286, ERR1022346.contigs.RAST.CDS.2149, ERR1022346.contigs.RAST.CDS.2498, ERR1022346.contigs.RAST.CDS.2497, ERR1022346.contigs.RAST.CDS.2749, ERR1022346.contigs.RAST.CDS.2752, ERR1022346.contigs.RAST.CDS.2751, ERR1022346.contigs.RAST.CDS.2750, ERR1022346.contigs.RAST.CDS.2325